Dpf1
Organism: Rattus norvegicus (translated from human by orthology)
Evidence: text mining, prediction, high-throughput screens or automatic expansion of pathway diagrams; not curated as such by hand
Identifier: A0A8I6GFY7

Text-mined or predicted regulation:
- Transcription factors without a cited paper, each regulates transcription of Dpf1: A0A8I5ZMQ8 [ENCODE-proximal, PAZAR, DoRothEA confidence D]; A6I0N3, Kdm5b, Mbd3, Nfya, Six5, Sp1, Zbtb7a, Znf143 [ReMap, DoRothEA confidence D]; A6IHU9 [JASPAR, PAZAR, DoRothEA confidence C]; E2f4, Ets1, Fos, Foxp1, Prdm14, Runx1, Tfap2c, Zfp263 [PAZAR, DoRothEA confidence D]; Nfyb [HOCOMOCO, ReMap, DoRothEA confidence C]